A KEGG organism pathway
Organism: Natrinema zhouii (Prokaryotes > Archaea > Methanobacteriota > Natrinema)
Projected from a reference pathway through KEGG orthologs, so not all of it need apply to this organism.

## Reaction sequence 1
(1) Pyruvate => (S)-2-Acetolactate. (S)-2-Acetolactate + CO2 <=> 2 Pyruvate (R00226, EC 2.2.1.6). Catalysed by acetolactate synthase I/II/III large subunit: HYG81_13730, HYG81_23065, HYG81_24760, ilvB (HYG81_06350); acetolactate synthase I/III small subunit: ilvN (HYG81_06345).
(2) (S)-2-Acetolactate <=> 3-Hydroxy-3-methyl-2-oxobutanoic acid (R05071, EC 1.1.1.86). Catalysed by ketol-acid reductoisomerase: ilvC (HYG81_06340).
(3) 3-Hydroxy-3-methyl-2-oxobutanoic acid <=> (R)-2,3-Dihydroxy-3-methylbutanoate. (R)-2,3-Dihydroxy-3-methylbutanoate + NADP+ <=> 3-Hydroxy-3-methyl-2-oxobutanoic acid + NADPH + H+ (R04440, EC 1.1.1.86). Catalysed by ketol-acid reductoisomerase: ilvC.
Alternative to steps 2-3: (S)-2-Acetolactate => (R)-2,3-Dihydroxy-3-methylbutanoate. (R)-2,3-Dihydroxy-3-methylbutanoate + NADP+ <=> (S)-2-Acetolactate + NADPH + H+ (R04439, EC 1.1.1.86). Catalysed by ketol-acid reductoisomerase: ilvC.
(4) (R)-2,3-Dihydroxy-3-methylbutanoate => 3-Methyl-2-oxobutanoic acid. (R)-2,3-Dihydroxy-3-methylbutanoate <=> 3-Methyl-2-oxobutanoic acid + H2O (R04441, EC 4.2.1.9). Catalysed by dihydroxy-acid dehydratase: ilvD (HYG81_02270).
(5) 3-Methyl-2-oxobutanoic acid => L-Valine. L-Valine + 2-Oxoglutarate <=> 3-Methyl-2-oxobutanoic acid + L-Glutamate (R01214, EC 2.6.1.42). Catalysed by branched-chain amino acid aminotransferase: HYG81_12975, HYG81_04905.
(6) New starting compound: 2-Oxobutanoate => (S)-2-Aceto-2-hydroxybutanoate. Pyruvate + 2-Oxobutanoate <=> (S)-2-Aceto-2-hydroxybutanoate + CO2 (R08648, EC 2.2.1.6). Catalysed by acetolactate synthase I/II/III large subunit: HYG81_13730, HYG81_23065, HYG81_24760, ilvB; acetolactate synthase I/III small subunit: ilvN.
(7) (S)-2-Aceto-2-hydroxybutanoate <=> (R)-3-Hydroxy-3-methyl-2-oxopentanoate (R05069, EC 1.1.1.86). Catalysed by ketol-acid reductoisomerase: ilvC.
(8) (R)-3-Hydroxy-3-methyl-2-oxopentanoate <=> (R)-2,3-Dihydroxy-3-methylpentanoate. (R)-2,3-Dihydroxy-3-methylpentanoate + NADP+ <=> (R)-3-Hydroxy-3-methyl-2-oxopentanoate + NADPH + H+ (R05068, EC 1.1.1.86). Catalysed by ketol-acid reductoisomerase: ilvC.
(9) (R)-2,3-Dihydroxy-3-methylpentanoate => (S)-3-Methyl-2-oxopentanoic acid. (R)-2,3-Dihydroxy-3-methylpentanoate <=> (S)-3-Methyl-2-oxopentanoic acid + H2O (R05070, EC 4.2.1.9). Catalysed by dihydroxy-acid dehydratase: ilvD.
(10) (S)-3-Methyl-2-oxopentanoic acid => L-Isoleucine. L-Isoleucine + 2-Oxoglutarate <=> (S)-3-Methyl-2-oxopentanoic acid + L-Glutamate (R02199, EC 2.6.1.42). Catalysed by branched-chain amino acid aminotransferase: HYG81_12975, HYG81_04905.

## Reaction sequence 2
(1) Pyruvate => (R)-2-Methylmalate. Acetyl-CoA + Pyruvate + H2O <=> (R)-2-Methylmalate + CoA (R07399, EC 2.3.3.21). Catalysed by (R)-citramalate synthase: HYG81_02070.
(2) (R)-2-Methylmalate => 2-Methylmaleate. (R)-2-Methylmalate <=> 2-Methylmaleate + H2O (R03896, EC 4.2.1.35). Catalysed by 3-isopropylmalate/(R)-2-methylmalate dehydratase large subunit: HYG81_19295, leuC (HYG81_06330); 3-isopropylmalate/(R)-2-methylmalate dehydratase small subunit: HYG81_19290, leuD (HYG81_06325).
(3) 2-Methylmaleate => D-erythro-3-Methylmalate. 2-Methylmaleate + H2O <=> D-erythro-3-Methylmalate (R03898, EC 4.2.1.35). Catalysed by 3-isopropylmalate/(R)-2-methylmalate dehydratase large subunit: HYG81_19295, leuC; 3-isopropylmalate/(R)-2-methylmalate dehydratase small subunit: HYG81_19290, leuD.
(4) D-erythro-3-Methylmalate => 2-Oxobutanoate. 2-Oxobutanoate + CO2 + NADH + H+ <=> D-erythro-3-Methylmalate + NAD+ (R00994, EC 1.1.1.85). Catalysed by 3-isopropylmalate dehydrogenase: leuB (HYG81_06315).

## Reaction sequence 3
(1) 3-Methyl-2-oxobutanoic acid + Acetyl-CoA => alpha-Isopropylmalate. alpha-Isopropylmalate + CoA <=> Acetyl-CoA + 3-Methyl-2-oxobutanoic acid + H2O (R01213, EC 2.3.3.13). Catalysed by 2-isopropylmalate synthase: HYG81_06355.
(2) alpha-Isopropylmalate <=> (2R,3S)-3-Isopropylmalate. alpha-Isopropylmalate <=> 2-Isopropylmaleate + H2O (R03968, EC 4.2.1.33). Catalysed by 3-isopropylmalate/(R)-2-methylmalate dehydratase large subunit: HYG81_19295, leuC; 3-isopropylmalate/(R)-2-methylmalate dehydratase small subunit: HYG81_19290, leuD. Then: (2R,3S)-3-Isopropylmalate <=> 2-Isopropylmaleate + H2O (R04001, EC 4.2.1.33). Catalysed by 3-isopropylmalate/(R)-2-methylmalate dehydratase large subunit: HYG81_19295, leuC; 3-isopropylmalate/(R)-2-methylmalate dehydratase small subunit: HYG81_19290, leuD.
(3) (2R,3S)-3-Isopropylmalate => 4-Methyl-2-oxopentanoate. (2R,3S)-3-Isopropylmalate + NAD+ <=> (2S)-2-Isopropyl-3-oxosuccinate + NADH + H+ (R04426, EC 1.1.1.85). Catalysed by 3-isopropylmalate dehydrogenase: leuB. Then: 4-Methyl-2-oxopentanoate + CO2 <=> (2S)-2-Isopropyl-3-oxosuccinate (R01652). Non-enzymatic.

## Further reactions
L-Threonine => 2-Oxobutanoate. L-Threonine <=> 2-Oxobutanoate + Ammonia (R00996, EC 4.3.1.19). Catalysed by threonine dehydratase: ilvA (HYG81_10485), ilvA (HYG81_07000), ilvA (HYG81_07135).
L-Leucine <=> 4-Methyl-2-oxopentanoate. L-Leucine + 2-Oxoglutarate <=> 4-Methyl-2-oxopentanoate + L-Glutamate (R01090, EC 2.6.1.42). Catalysed by branched-chain amino acid aminotransferase: HYG81_12975, HYG81_04905.

The pathway described above: Valine, leucine and isoleucine biosynthesis - Natrinema zhouii
KEGG pathway nay00290
Class: Metabolism > Amino acid metabolism

## Modules complete in this genome
Valine/isoleucine biosynthesis, pyruvate => valine / 2-oxobutanoate => isoleucine (M00019)
Isoleucine biosynthesis, pyruvate => 2-oxobutanoate (M00535)
Isoleucine biosynthesis, threonine => 2-oxobutanoate => isoleucine (M00570)
Leucine biosynthesis, 2-oxoisovalerate => 2-oxoisocaproate (M00432)
